Gut microbiome atlas model msp_1482: Nicotinate and nicotinamide metabolism
Organism: unclassified Bacteroides (metagenomic species pangenome msp_1482)
12 reactions.
The model file names no subsystems; reactions are grouped by the subsystem or pathway that their identifiers have in BiGG, VMH, KEGG or MetaCyc, so a group may be only a fragment of its pathway.

- H2O + NAD → AMP + Nicotinamide ribonucleotide in the cytosol. NAD+ phosphohydrolase (EC 3.6.1.22, 3.6.1.9), no gene assigned.
- H2O + Nicotinamide ribonucleotide → Phosphate + H+ + N-Ribosylnicotinamide in the cytosol. Nicotinamide ribonucleotide phosphohydrolase (EC 3.1.3.5), no gene assigned.
- Phosphate + N-Ribosylnicotinamide ⇌ Nicotinamide + Ribose 1-phosphate in the cytosol. N-Ribosylnicotinamide:orthophosphate ribosyltransferase (EC 2.4.2.1), no gene assigned.
- Phosphate + Nicotinate D-ribonucleoside ⇌ Niacin + Ribose 1-phosphate in the cytosol. Nicotinate D-ribonucleoside:orthophosphate ribosyltransferase (EC 2.4.2.1), no gene assigned.
- PPi + Nicotinate ribonucleotide ⇌ H+ + PRPP + Niacin in the cytosol. Nicotinate D-ribonucleotide:pyrophosphate phosphoribosyltransferase (EC 2.4.2.11), no gene assigned.
- ATP + NAD → NADP + ADP in the cytosol. ATP:NAD+ 2'-phosphotransferase (EC 2.7.1.23), no gene assigned.
- O2 + L-Aspartate → H2O2 + H+ + Iminoaspartate in the cytosol. L-aspartate oxidase (EC 1.4.3.16), no gene assigned.
- Glycerone-phosphate + Iminoaspartate → 2 H2O + Phosphate + H+ + Quinolinate in the cytosol. quinolinate synthase (EC 2.5.1.72), no gene assigned.
- H2O + ATP + L-Glutamine + Deamido-NAD → NAD + PPi + AMP + L-Glutamate in the cytosol. Deamido-NAD+:L-glutamine amido-ligase (AMP-forming) (EC 6.3.5.1), no gene assigned.
- H2O + Deamido-NAD → AMP + Nicotinate ribonucleotide in the cytosol. Deamino-NAD+ nucleotidohydrolase (EC 3.6.1.9, 3.6.1.22), no gene assigned.
- ATP + Nicotinate ribonucleotide ⇌ PPi + Deamido-NAD in the cytosol. ATP:nicotinamide-nucleotide adenylyltransferase (EC 2.7.7.1, 2.7.7.18), no gene assigned.
- H2O + Nicotinate ribonucleotide → Phosphate + H+ + Nicotinate D-ribonucleoside in the cytosol. Nicotinate D-ribonucleotide phosphohydrolase (EC 3.1.3.5), no gene assigned.